Pathway: DNA replication - Xylophilus rhododendri
KEGG pathway xyk03030
Organism: Xylophilus rhododendri (Prokaryotes > Bacteria > Betaproteobacteria > Xylophilus)
The steps and any description are KEGG's general ones. This genome's genes are matched to them by orthology.
Class: Genetic Information Processing > Replication and repair

A complex network of interacting proteins and enzymes is required for DNA replication. Generally, DNA replication follows a multistep enzymatic pathway. At the DNA replication fork, a DNA helicase (DnaB or MCM complex) precedes the DNA synthetic machinery and unwinds the duplex parental DNA in cooperation with the SSB or RPA. On the leading strand, replication occurs continuously in a 5 to 3 direction, whereas on the lagging strand, DNA replication occurs discontinuously by synthesis and joining of short Okazaki fragments. In prokaryotes, the leading strand replication apparatus consists of a DNA polymerase (pol III core), a sliding clamp (beta), and a clamp loader (gamma delta complex). The DNA primase (DnaG) is needed to form RNA primers. Normally, during replication of the lagging-strand DNA template, an RNA primer is removed either by an RNase H or by the 5 to 3 exonuclease activity of DNA pol I, and the DNA ligase joins the Okazaki fragments. In eukaryotes, three DNA polymerases (alpha, delta, and epsilon) have been identified. DNA primase forms a permanent complex with DNA polymerase alpha. PCNA and RFC function as a clamp and a clamp loader. FEN 1 and RNase H1 remove the RNA from the Okazaki fragments and DNA ligase I joins the DNA.

## Genes
dnaQ (GT347_03910): DNA polymerase III subunit epsilon [K02342; EC 2.7.7.7]
dnaE (GT347_24370): DNA polymerase III subunit alpha [K02337; EC 2.7.7.7]
GT347_27130: DNA polymerase III subunit delta' [K02341; EC 2.7.7.7]
GT347_12230: DNA polymerase III subunit delta [K02340; EC 2.7.7.7]
GT347_00215: DNA polymerase III subunit chi [K02339; EC 2.7.7.7]
GT347_13010: DNA polymerase III subunit beta [K02338; EC 2.7.7.7]
dnaB (GT347_23785): replicative DNA helicase [K02314; EC 5.6.2.3]
GT347_20505: DNA primase [K02316; EC 2.7.7.101]
ssb (GT347_12485): single-stranded DNA-binding protein [K03111]
rnhA (GT347_02270): ribonuclease HI [K03469; EC 3.1.26.4]
rnhB (GT347_02590): ribonuclease HII [K03470; EC 3.1.26.4]
polA (GT347_22680): DNA polymerase I [K02335; EC 2.7.7.7]
